# Selenocompound metabolism - Thermococcus profundus
KEGG pathway tprf00450
Organism: Thermococcus profundus (Prokaryotes > Archaea > Methanobacteriota > Thermococcus)
The steps and any description are KEGG's general ones. This genome's genes are matched to them by orthology.
Class: Metabolism > Metabolism of other amino acids

[Reactions]
* L-Selenocysteine => L-Alanine + Hydrogen selenide. L-Selenocysteine + Reduced acceptor <=> Hydrogen selenide + L-Alanine + Acceptor (R03599, EC 4.4.1.16). Catalysed by cysteine desulfurase / selenocysteine lyase: A3L09_04785.
* L-Selenomethionine => Selenomethionyl-tRNA(Met). ATP + L-Selenomethionine + tRNA(Met) <=> AMP + Diphosphate + Selenomethionyl-tRNA(Met) (R04773, EC 6.1.1.10). Catalysed by methionyl-tRNA synthetase: A3L09_07305.
* Selenite => Hydrogen selenide. Hydrogen selenide + 3 NADP+ + 3 H2O <=> Selenite + 3 NADPH + 5 H+ (R03596, EC 1.8.1.9). Catalysed by thioredoxin reductase (NADPH): A3L09_01035.
* Methylselenic acid => Methaneselenol. 2 NADPH + 2 H+ + Methylselenic acid <=> 2 NADP+ + 2 H2O + Methaneselenol (R09372, EC 1.8.1.9). Catalysed by thioredoxin reductase (NADPH): A3L09_01035.
